One subsystem of Clostridium_sp__KNHs209_SEED_model (LuisSoares/MMinte), a genome-scale metabolic model of Kineothrix alysoides: 4 reactions and 7 genes.
The model file names no subsystems; reactions are grouped by the subsystem or pathway that their identifiers have in BiGG, VMH, KEGG or MetaCyc, so a group may be only a fragment of its pathway.

reaction | equation | compartment | EC | gene rule | PMID
chenodeoxycholoyltaurine amidohydrolase | H2O + Taurochenodeoxycholate <-> Taurine + Chenodiol | cytosol_0 | 3.5.1.24, 3.5.1.74 | fig|1469948.3.peg.1400 or fig|1469948.3.peg.802 or fig|1469948.3.peg.2510 or fig|1469948.3.peg.340 or fig|1469948.3.peg.2753 or fig|1469948.3.peg.4319 or fig|1469948.3.peg.3695 | -
Taurocholate amidohydrolase | H2O + Taurocholate <-> Taurine + Cholate | cytosol_0 | 3.5.1.24 | fig|1469948.3.peg.1400 or fig|1469948.3.peg.802 or fig|1469948.3.peg.2510 or fig|1469948.3.peg.340 or fig|1469948.3.peg.2753 or fig|1469948.3.peg.4319 or fig|1469948.3.peg.3695 | -
Glycocholate amidohydrolase | H2O + Glycocholate <-> Glycine + Cholate | cytosol_0 | 3.5.1.24 | fig|1469948.3.peg.1400 or fig|1469948.3.peg.802 or fig|1469948.3.peg.2510 or fig|1469948.3.peg.340 or fig|1469948.3.peg.2753 or fig|1469948.3.peg.4319 or fig|1469948.3.peg.3695 | -
Glycochenodeoxycholate amidohydrolase | H2O + Glycochenodeoxycholate <-> Glycine + Chenodiol | cytosol_0 | 3.5.1.24 | fig|1469948.3.peg.1400 or fig|1469948.3.peg.802 or fig|1469948.3.peg.2510 or fig|1469948.3.peg.340 or fig|1469948.3.peg.2753 or fig|1469948.3.peg.4319 or fig|1469948.3.peg.3695 | -

Subsystem: Primary bile acid biosynthesis